Galactose metabolism in Lelliottia amnigena
Subsystem of Lelliottia_amnigena_S18_bc18_testmultiplegenomes (TheMEMOLab/SalmonMicrobialGenomeAtlas_SMGA), a genome-scale metabolic model of Lelliottia amnigena. It holds 10 reactions and 14 genes.

1. galactonate dehydratase (GALCTND), EC 4.2.1.140, 4.2.1.6
   D-Galactonate → 2-Dehydro-3-deoxy-D-galactonate + Water  (cytosol)
   Genes: Lelliottia_amnigena_S18_bc18__testmultiplegenomes.RAST.CDS.2853

2. 2-dehydro-3-deoxygalactonokinase (DDGALK), EC 2.7.1.178, 2.7.1.58
   2-Dehydro-3-deoxy-D-galactonate + ATP → 2-Dehydro-3-deoxy-D-galactonate 6-phosphate + ADP + proton  (cytosol)
   Genes: Lelliottia_amnigena_S18_bc18__testmultiplegenomes.RAST.CDS.2851

3. 2-dehydro-3-deoxy-6-phosphogalactonate aldolase (DDPGALA), EC 4.1.2.21, 4.1.2.55
   2-Dehydro-3-deoxy-D-galactonate 6-phosphate ⇌ Glyceraldehyde 3-phosphate + Pyruvate  (cytosol)
   Genes: Lelliottia_amnigena_S18_bc18__testmultiplegenomes.RAST.CDS.2852

4. Tagatose-bisphosphate aldolase (TGBPA), EC 4.1.2.40
   D-Tagatose 1,6-biphosphate ⇌ Dihydroxyacetone phosphate + Glyceraldehyde 3-phosphate  (cytosol)
   Genes: Lelliottia_amnigena_S18_bc18__testmultiplegenomes.RAST.CDS.2161 or Lelliottia_amnigena_S18_bc18__testmultiplegenomes.RAST.CDS.2167

5. b-galactosidase (LACZ), EC 3.2.1.108, 3.2.1.23
   Water + Lactose → D-Galactose + D-glucose  (cytosol)
   Genes: Lelliottia_amnigena_S18_bc18__testmultiplegenomes.RAST.CDS.3889

6. Galactokinase (GALK)
   ATP + D-Galactose → ADP + D-galactopyranose 1-phosphate + proton  (cytosol)
   Genes: Lelliottia_amnigena_S18_bc18__testmultiplegenomes.RAST.CDS.4224

7. Galactose-1-Phosphate Uridylyltransferase (GALT), EC 2.7.7.10, 2.7.7.64
   D-galactopyranose 1-phosphate + proton + UTP ⇌ Diphosphate + UDP-D-galactose(2-)  (cytosol)
   Genes: Lelliottia_amnigena_S18_bc18__testmultiplegenomes.RAST.CDS.4225

8. UDPglucose 4-Epimerase (UDPG4E), EC 5.1.3.2
   UDPglucose ⇌ UDP-D-galactose(2-)  (cytosol)
   Genes: Lelliottia_amnigena_S18_bc18__testmultiplegenomes.RAST.CDS.5225 or Lelliottia_amnigena_S18_bc18__testmultiplegenomes.RAST.CDS.4226

9. UDPglucose-Hexose-1-Phosphate Uridylyltransferase (UGLT), EC 2.7.7.12
   D-galactopyranose 1-phosphate + UDPglucose ⇌ D-Glucose 1-phosphate + UDP-D-galactose(2-)  (cytosol)
   Genes: Lelliottia_amnigena_S18_bc18__testmultiplegenomes.RAST.CDS.4225

10. UTP-Glucose-1-Phosphate Uridylyltransferase (GALU)
   D-Glucose 1-phosphate + proton + UTP ⇌ Diphosphate + UDPglucose  (cytosol)
   Genes: Lelliottia_amnigena_S18_bc18__testmultiplegenomes.RAST.CDS.1019 or Lelliottia_amnigena_S18_bc18__testmultiplegenomes.RAST.CDS.1018 or Lelliottia_amnigena_S18_bc18__testmultiplegenomes.RAST.CDS.482 or Lelliottia_amnigena_S18_bc18__testmultiplegenomes.RAST.CDS.481